Organism: Cajanus cajan
Source: PlantRegMap
Method: promoter motif matches that lie in conserved elements or pass the FunTFBS conservation filter

Targets with a functional binding site (FunTFBS) (9):
C.cajan_15331 C.cajan_15352 C.cajan_17492 C.cajan_17579 C.cajan_22646 C.cajan_29710 C.cajan_39019 C.cajan_41970 C.cajan_44233

Targets with a motif in a conserved element (102):
C.cajan_04080, C.cajan_05291, C.cajan_00838, C.cajan_25597, C.cajan_18233, C.cajan_04484, C.cajan_29743, C.cajan_32124, C.cajan_38000, C.cajan_12295, C.cajan_01348, C.cajan_30688, C.cajan_07521, C.cajan_14588, C.cajan_21322, C.cajan_26209, C.cajan_10120, C.cajan_08504, C.cajan_08549, C.cajan_03771, C.cajan_01726, C.cajan_06939, C.cajan_45481, C.cajan_06267, C.cajan_15210,
C.cajan_09901, C.cajan_30594, C.cajan_18343, C.cajan_14014, C.cajan_20376, C.cajan_24048, C.cajan_07327, C.cajan_20834, C.cajan_00038, C.cajan_10165, C.cajan_17872, C.cajan_25148, C.cajan_18734, C.cajan_36152, C.cajan_10792, C.cajan_32092, C.cajan_39883, C.cajan_35105, C.cajan_04176, C.cajan_26851, C.cajan_11969, C.cajan_01705, C.cajan_22489, C.cajan_05805, C.cajan_34548,
C.cajan_38487, C.cajan_08993, C.cajan_17330, C.cajan_18840, C.cajan_31925, C.cajan_29100, C.cajan_09311, C.cajan_11027, C.cajan_38078, C.cajan_24755, C.cajan_18757, C.cajan_22430, C.cajan_29420, C.cajan_01706, C.cajan_14607, C.cajan_18450, C.cajan_23517, C.cajan_11566, C.cajan_34904, C.cajan_23808, C.cajan_25438, C.cajan_05521, C.cajan_43274, C.cajan_23523, C.cajan_39562,
C.cajan_17632, C.cajan_29187, C.cajan_05022, C.cajan_11889, C.cajan_25432, C.cajan_12873, C.cajan_26473, C.cajan_05153, C.cajan_32858, C.cajan_02567, C.cajan_36477, C.cajan_05155, C.cajan_26107, C.cajan_01664, C.cajan_35670, C.cajan_32981, C.cajan_37920, C.cajan_40563, C.cajan_45392, C.cajan_13641, C.cajan_06620, C.cajan_43923, C.cajan_11597, C.cajan_30134, C.cajan_23705,
C.cajan_03573, C.cajan_39983

Regulon: C.cajan_44182 targets
